A KEGG organism pathway
Organism: Caenibius tardaugens (Prokaryotes > Bacteria > Alphaproteobacteria > Caenibius)
The steps and any description are KEGG's general ones. This genome's genes are matched to them by orthology.

[Reaction sequence 1]
Step 1: Phosphatidate => CDP-diacylglycerol. CTP + Phosphatidate <=> Diphosphate + CDP-diacylglycerol (R01799, EC 2.7.7.41). Catalysed by phosphatidate cytidylyltransferase: EGO55_15440.
Step 2: CDP-diacylglycerol => Phosphatidylserine. CDP-diacylglycerol + L-Serine <=> CMP + Phosphatidylserine (R01800, EC 2.7.8.8). Catalysed by CDP-diacylglycerol---serine O-phosphatidyltransferase: EGO55_15405.
Step 3: Phosphatidylserine => Phosphatidylethanolamine. Phosphatidylserine <=> Phosphatidylethanolamine + CO2 (R02055, EC 4.1.1.65). Catalysed by phosphatidylserine decarboxylase: EGO55_15400.

[Further reactions]
1,2-Diacyl-sn-glycerol => Diacylglycerylhomoserine. 1,2-Diacyl-sn-glycerol + S-Adenosyl-L-methionine <=> Diacylglycerylhomoserine + 5'-Methylthioadenosine (R09072). Catalysed by S-adenosylmethionine-diacylglycerol 3-amino-3-carboxypropyl transferase: EGO55_14105.
Diacylglycerylhomoserine => Diacylglyceryl-N,N,N-trimethylhomoserine. Diacylglycerylhomoserine + 3 S-Adenosyl-L-methionine <=> Diacylglyceryl-N,N,N-trimethylhomoserine + 3 S-Adenosyl-L-homocysteine (R09073). Catalysed by S-adenosylmethionine-diacylgycerolhomoserine-N-methlytransferase: EGO55_14100.
Phosphatidylcholine => Choline phosphate + 1,2-Diacyl-sn-glycerol. Phosphatidylcholine + H2O <=> 1,2-Diacyl-sn-glycerol + Choline phosphate (R01312, EC 3.1.4.3). Catalysed by phospholipase C: EGO55_12160.
Phosphatidylcholine => 1-Acyl-sn-glycero-3-phosphocholine. Phosphatidylcholine + H2O <=> 1-Acyl-sn-glycero-3-phosphocholine + Fatty acid (R01315, EC 3.1.1.4). Catalysed by phospholipase A1/A2: EGO55_17565, EGO55_18510.
Phosphatidylcholine => 2-Acyl-sn-glycero-3-phosphocholine. Phosphatidylcholine + H2O <=> 2-Acyl-sn-glycero-3-phosphocholine + Fatty acid (R01316, EC 3.1.1.32). Catalysed by phospholipase A1/A2: EGO55_17565, EGO55_18510.
sn-Glycerol 3-phosphate <=> Glycerone phosphate. sn-Glycerol 3-phosphate + NAD+ <=> Glycerone phosphate + NADH + H+ (R00842, EC 1.1.1.94). Catalysed by glycerol-3-phosphate dehydrogenase (NAD(P)+): EGO55_14665.
1-Acyl-sn-glycerol 3-phosphate => Phosphatidate. Phosphatidate + CoA <=> 1-Acyl-sn-glycerol 3-phosphate + Acyl-CoA (R02241, EC 2.3.1.51). Catalysed by 1-acyl-sn-glycerol-3-phosphate acyltransferase: EGO55_10770.
sn-Glycerol 3-phosphate <=> Glycerone phosphate. sn-Glycerol 3-phosphate + NADP+ <=> Glycerone phosphate + NADPH + H+ (R00844, EC 1.1.1.94). Catalysed by glycerol-3-phosphate dehydrogenase (NAD(P)+): EGO55_14665.
sn-Glycerol 3-phosphate <=> Glycerone phosphate. sn-Glycerol 3-phosphate + FAD <=> Glycerone phosphate + FADH2 (R00848, EC 1.1.5.3). Catalysed by glycerol-3-phosphate dehydrogenase: EGO55_07405.
sn-Glycerol 3-phosphate => 1-Acyl-sn-glycerol 3-phosphate. Acyl phosphate + sn-Glycerol 3-phosphate <=> 1-Acyl-sn-glycerol 3-phosphate + Orthophosphate (R12241, EC 2.3.1.275). Catalysed by acyl phosphate:glycerol-3-phosphate acyltransferase: plsY (EGO55_02075).
Phosphatidylserine => 2-Acyl-sn-glycero-3-phosphoserine. Phosphatidylserine + H2O <=> 2-Acyl-sn-glycero-3-phosphoserine + Fatty acid (R04034, EC 3.1.1.32). Catalysed by phospholipase A1/A2: EGO55_17565, EGO55_18510.
Phosphatidylethanolamine => Ethanolamine phosphate + 1,2-Diacyl-sn-glycerol. Phosphatidylethanolamine + H2O <=> 1,2-Diacyl-sn-glycerol + Ethanolamine phosphate (R02052, EC 3.1.4.3). Catalysed by phospholipase C: EGO55_12160.
Phosphatidylethanolamine => 1-Acyl-sn-glycero-3-phosphoethanolamine. Phosphatidylethanolamine + H2O <=> 1-Acyl-sn-glycero-3-phosphoethanolamine + Fatty acid (R02053, EC 3.1.1.4). Catalysed by phospholipase A1/A2: EGO55_17565, EGO55_18510.
Phosphatidylethanolamine => 2-Acyl-sn-glycero-3-phosphoethanolamine. Phosphatidylethanolamine + H2O <=> 2-Acyl-sn-glycero-3-phosphoethanolamine + Fatty acid (R02054, EC 3.1.1.32). Catalysed by phospholipase A1/A2: EGO55_17565, EGO55_18510.
CDP-diacylglycerol => Phosphatidylglycerophosphate. CDP-diacylglycerol + sn-Glycerol 3-phosphate <=> CMP + Phosphatidylglycerophosphate (R01801, EC 2.7.8.5). Catalysed by CDP-diacylglycerol---glycerol-3-phosphate 3-phosphatidyltransferase: pgsA (EGO55_15675).
Phosphatidylglycerol => 1,2-Diacyl-sn-glycerol + 1,2-Diacyl-sn-glycerol. Phosphatidylglycerol + H2O <=> 1,2-Diacyl-sn-glycerol + sn-Glycerol 3-phosphate (R02027, EC 3.1.4.3). Catalysed by phospholipase C: EGO55_12160.
Phosphatidylglycerol => Cardiolipin. 2 Phosphatidylglycerol <=> Cardiolipin + Glycerol (R07390, EC 2.7.8.-). Catalysed by cardiolipin synthase A/B: cls (EGO55_06240), EGO55_11570.
Phosphatidylglycerol => Cardiolipin. Phosphatidylglycerol + Phosphatidylethanolamine <=> Cardiolipin + Ethanolamine (R11062, EC 2.7.8.-). Catalysed by cardiolipin synthase C: EGO55_17545.

[Other genes on the map]
EGO55_13020: alpha/beta hydrolase [K01048; EC 3.1.1.5]

The pathway described above: Glycerophospholipid metabolism - Caenibius tardaugens
KEGG pathway ntd00564
Class: Metabolism > Lipid metabolism

[Modules complete in this genome]
Phosphatidylethanolamine (PE) biosynthesis, PA => PS => PE (M00093)
